Multi-process regulation > G-protein-dependent signalling > heterotrimeric G-protein complex > component gamma
Petunia axillaris, MapMan bin assignment (PLAZA 5.0)

Identifier: 27.9.2.4
Parent bin: Multi-process regulation > G-protein-dependent signalling > heterotrimeric G-protein complex

Genes assigned to this bin (4):
Peaxi162Scf00045g01334, Peaxi162Scf00876g00115, Peaxi162Scf00788g00012, Peaxi162Scf00348g00817
